Cobalamin transport and metabolism - Caldilinea aerophila
KEGG pathway cap04980
Organism: Caldilinea aerophila (Prokaryotes > Bacteria > Chloroflexota > Caldilinea)
Derived from the reference map by orthology, which does not show that the pathway is active here.
Class: Organismal Systems > Digestive system

Interactions and regulation (reference wiring, genes placed by orthology)
CLDAP_33530 [MMAB] activates Cob(II)alamin by binding.
Cobamide coenzyme binds CLDAP_14970 [MMAA].

Genes
CLDAP_33530: hypothetical protein [K00798; EC 2.5.1.17]
CLDAP_14970: putative transport system kinase [K07588; EC 3.6.5.-]
CLDAP_19760: hypothetical protein [K00548; EC 2.1.1.13]
CLDAP_19790: hypothetical protein [K00548; EC 2.1.1.13]
